# Carbohydrate metabolism > sucrose metabolism > degradation > invertase activities > acid beta-fructofuranosidase (VIN)

Organism: Tripterygium wilfordii
Source: MapMan bin assignment (PLAZA 5.0)

Genes assigned to this bin (5):
- TWI39G0962
- TWI15G0780
- TWI81G1056
- TWI15G0910
- TWI60G1111

Identifier: 3.1.4.1.2
Parent bin: Carbohydrate metabolism > sucrose metabolism > degradation > invertase activities
